Penicillin and cephalosporin biosynthesis in Cronobacter turicensis (strain DSM 18703 / LMG 23827 / z3032)
Subsystem of Path2Models BMID000000141663, a genome-scale metabolic model of Cronobacter turicensis (strain DSM 18703 / LMG 23827 / z3032). It holds 1 reaction and 1 gene.
The model assigns no subsystems; reactions are grouped by the KEGG pathway of their KEGG reaction, so a group may be only a fragment of its pathway. Arrows are two-way because the pipeline did not curate directions.

reaction | equation | compartment | EC | gene rule | PMID
MNXR60099_i: Penicillin hydrolase | H2O + penicillin <-> penicilloic acid | intracellular | 3.5.2.6 | CTU_21110 | -